Organism: Edwardsiella tarda FL6-60. Proteins placed by automatic annotation (unreviewed entries).

Sub-pathway: precorrin-2 from uroporphyrinogen III
Step 1 of 1: uroporphyrinogen-III C-methyltransferase (EC 2.1.1.107); precorrin-2 dehydrogenase (EC 1.3.1.76); sirohydrochlorin ferrochelatase (EC 4.99.1.4). Genes: cysG (ETAF_2944, A0A0H3DYH6)
  uroporphyrinogen III + 2 S-adenosyl-L-methionine = precorrin-2 + 2 S-adenosyl-L-homocysteine + H(+) [RHEA:32459]
  precorrin-2 + NAD(+) = sirohydrochlorin + NADH + 2 H(+) [RHEA:15613]
  siroheme + 2 H(+) = sirohydrochlorin + Fe(2+) [RHEA:24360]

Pathway: siroheme biosynthesis (porphyrin-containing compound metabolism) in Edwardsiella tarda FL6-60.
